Organism: Phyllostachys edulis
Source: MapMan bin assignment (PLAZA 5.0)

Genes assigned to this bin (3):
- PH02Gene03981
- PH02Gene24358
- PH02Gene40214

MapMan bin: Secondary metabolism > betaines > glycinebetaine biosynthesis > betaine-aldehyde dehydrogenase
Identifier: 9.3.1.2
Parent bin: Secondary metabolism > betaines > glycinebetaine biosynthesis
